Mammaliicoccus sciuri IVB6216

Carbohydrate-active enzymes of this genome, by CAZy family (locus or protein name [GenBank protein]).
Taxonomy ID: 1296
Lineage: cellular organisms; Bacteria; Bacillati; Bacillota; Bacilli; Caryophanales; Staphylococcaceae; Mammaliicoccus
Glycoside Hydrolases (GH) in 19 proteins; GlycosylTransferases (GT) in 26 proteins; Carbohydrate Esterases (CE) in 2 proteins; Carbohydrate-Binding Modules (CBM) in 6 proteins

GH1
  MUA60_08150 (LacG) [UXV30958.1]
GH2
  MUA60_14005 (UidA) [UXV32025.1]
GH4
  MUA60_02500 [UXV32678.1]
GH13
  MUA60_04135 [UXV33647.1]
GH20
  MUA60_00700 [UXV32371.1]
GH25
  MUA60_02165 [UXV33628.1]
GH31
  MUA60_05965 [UXV33294.1]
GH32
  MUA60_05130 [UXV33163.1]
GH73
  MUA60_09465 [UXV31198.1]
  MUA60_12760 [UXV33713.1]
  MUA60_11065 [UXV31489.1]
GH170
  MUA60_13980 [UXV32020.1]
  MUA60_12910 [UXV31827.1]
GHnc
  MUA60_02570 [UXV32690.1]
  MUA60_01615 [UXV32520.1]
  MUA60_05025 [UXV33143.1]
  MUA60_11450 [UXV31560.1]
  MUA60_12195 [UXV31691.1]
  MUA60_13190 [UXV31878.1]
GT2
  MUA60_02605 [UXV32697.1]
  MUA60_08815 [UXV31081.1]
  MUA60_02620 [UXV32700.1]
  MUA60_06230 [UXV33342.1]
  MUA60_00720 (PgaC) [UXV32375.1]
  MUA60_11005 [UXV31478.1]
  MUA60_10930 [UXV31464.1]
  MUA60_10970 [UXV31472.1]
GT4
  MUA60_02550 [UXV32686.1]
  MUA60_07755 (BshA) [UXV30887.1]
  MUA60_10915 [UXV31461.1]
  MUA60_14895 (fragment) [UXV32170.1]
  MUA60_10960 [UXV31470.1]
  MUA60_02690 [UXV32713.1]
  MUA60_14890 (fragment) [UXV32169.1]
  MUA60_10905 [UXV31459.1]
  MUA60_02705 [UXV32716.1]
GT8
  MUA60_14885 (GtfB) [UXV32168.1]
GT26
  MUA60_11045 [UXV31486.1]
GT28
  MUA60_11245 [UXV31520.1]
  MUA60_07980 [UXV30926.1]
GT51
  MUA60_05705 (SgtB) [UXV33270.1]
  MUA60_09185 [UXV31146.1]
  MUA60_07800 [UXV30896.1]
GT119
  MUA60_04595 [UXV33067.1]
  MUA60_10560 [UXV31393.1]
CE4
  MUA60_00725 (IcaB) [UXV32376.1]
CE9
  MUA60_06020 (NagA) [UXV33303.1]
CBM50
  MUA60_11725 [UXV31609.1]
  MUA60_07620 [UXV30861.1]
CBM50+CBM50
  MUA60_13025 [UXV31847.1]
  MUA60_04550 [UXV33058.1]
  MUA60_12570 [UXV31763.1]
CBM50+CBM50+CBM50
  MUA60_04180 [UXV32984.1]